Curtobacterium sp. MCBD17_040
=============================

Carbohydrate-active enzymes of this genome, by CAZy family (locus or protein name [GenBank protein]).
Taxonomy ID: 2175674
Lineage: cellular organisms; Bacteria; Bacillati; Actinomycetota; Actinomycetes; Micrococcales; Microbacteriaceae; Curtobacterium; unclassified Curtobacterium
Glycoside Hydrolases (GH) in 80 proteins; GlycosylTransferases (GT) in 55 proteins; Polysaccharide Lyases (PL) in 1 proteins; Carbohydrate Esterases (CE) in 3 proteins; Carbohydrate-Binding Modules (CBM) in 8 proteins

GH1
  DEI94_04585 [WIB64476.1]
  DEI94_00205 [WIB63646.1]
GH2
  DEI94_17795 [WIB65260.1]
  DEI94_00210 [WIB63647.1]
  DEI94_12540 [WIB65190.1]
  DEI94_02500 [WIB64086.1]
  DEI94_02420 [WIB64070.1]
GH3
  DEI94_05050 [WIB65118.1]
  DEI94_12660 [WIB62995.1]
GH4
  DEI94_05620 [WIB64667.1]
  DEI94_05645 [WIB64672.1]
  DEI94_05690 [WIB64681.1]
  DEI94_00370 [WIB63676.1]
GH5
  DEI94_13705 [WIB63189.1]
GH6
  DEI94_04465 [WIB64452.1]
  DEI94_18955 [WIB65453.1]
  DEI94_10340 [WIB62579.1]
  DEI94_03520 [WIB64276.1]
  DEI94_08145 [WIB62175.1]
GH8
  DEI94_11545 [WIB62795.1]
GH10
  DEI94_05020 [WIB64551.1]
GH13
  DEI94_11525 (TreY) [WIB62792.1]
  DEI94_08485 (TreS) [WIB62238.1]
  DEI94_01725 [WIB63938.1]
  DEI94_09510 (fragment) [WIB62425.1]
  DEI94_09515 [WIB62426.1]
  DEI94_10080 [WIB62529.1]
  DEI94_05520 [WIB64647.1]
GH15
  DEI94_01680 [WIB63929.1]
  DEI94_06305 [WIB64796.1]
GH16
  DEI94_11315 [WIB62751.1]
  DEI94_07765 [WIB65069.1]
  DEI94_16270 [WIB65675.1]
  DEI94_13660 [WIB63181.1]
GH18
  DEI94_09845 [WIB62486.1]
GH25
  DEI94_12865 [WIB63032.1]
GH26
  DEI94_07160 [WIB64954.1]
  DEI94_05125 (OpgC) [WIB64570.1]
GH29
  DEI94_12505 [WIB62968.1]
GH31
  DEI94_12615 [WIB62988.1]
GH32
  DEI94_13770 [WIB63202.1]
GH35
  DEI94_12535 [WIB62974.1]
  DEI94_00965 [WIB63790.1]
GH36
  DEI94_17825 [WIB65265.1]
  DEI94_00985 [WIB63794.1]
  DEI94_07060 [WIB64935.1]
GH38
  DEI94_13700 [WIB63188.1]
  DEI94_02025 [WIB63995.1]
GH39
  DEI94_06755 [WIB64877.1]
  DEI94_17350 (fragment) [WIB65881.1]
  DEI94_12350 [WIB62941.1]
  DEI94_04985 [WIB64544.1]
  DEI94_05295 [WIB64604.1]
  DEI94_06730 [WIB64873.1]
GH42
  DEI94_06940 [WIB64912.1]
  DEI94_06920 [WIB64908.1]
GH43
  DEI94_15215 [WIB63478.1]
GH51
  DEI94_00990 [WIB63795.1]
  DEI94_13070 [WIB63072.1]
GH55
  DEI94_12700 [WIB63003.1]
GH63
  DEI94_17790 [WIB65965.1]
GH65
  DEI94_01040 [WIB63804.1]
GH76
  DEI94_12755 [WIB63013.1]
GH78
  DEI94_15435 [WIB63522.1]
GH92
  DEI94_13730 [WIB63194.1]
  DEI94_12495 [WIB62966.1]
GH114
  DEI94_10075 [WIB62528.1]
GH127
  DEI94_17815 (fragment) [WIB65264.1]
  DEI94_15395 [WIB63514.1]
  DEI94_19405 [WIB65543.1]
  DEI94_12095 [WIB62895.1]
GH172
  DEI94_13775 [WIB63203.1]
GHnc
  DEI94_12075 [WIB62891.1]
GHnc+CBM50
  DEI94_01015 [WIB63800.1]
GT1
  DEI94_16665 [WIB65751.1]
  DEI94_15755 (fragment) [WIB63581.1]
GT2
  DEI94_06705 [WIB64868.1]
  DEI94_12835 [WIB63026.1]
  DEI94_02820 [WIB64148.1]
  DEI94_11325 [WIB62753.1]
  DEI94_10280 [WIB62568.1]
  DEI94_14465 [WIB65209.1]
  DEI94_11335 [WIB62755.1]
  DEI94_14415 [WIB63322.1]
  DEI94_11780 [WIB62838.1]
  DEI94_02080 [WIB64004.1]
  DEI94_11560 [WIB62798.1]
  DEI94_10240 [WIB62560.1]
  DEI94_10235 [WIB62559.1]
  DEI94_05110 [WIB65119.1]
  DEI94_03405 [WIB64254.1]
  DEI94_11340 [WIB62756.1]
  DEI94_10260 [WIB62564.1]
  DEI94_11535 [WIB65177.1]
  DEI94_07155 [WIB64953.1]
  DEI94_10215 [WIB62555.1]
GT4
  DEI94_08475 [WIB62236.1]
  DEI94_08505 (GlgA) [WIB62241.1]
  DEI94_14400 [WIB63319.1]
  DEI94_06690 [WIB64865.1]
  DEI94_02830 [WIB65238.1]
  DEI94_02815 [WIB64147.1]
  DEI94_02790 [WIB64142.1]
  DEI94_10255 (fragment) [WIB62563.1]
  DEI94_14610 [WIB63359.1]
  DEI94_06610 [WIB64853.1]
  DEI94_10330 [WIB62578.1]
  DEI94_05820 [WIB64706.1]
GT4+GT4
  DEI94_06695 [WIB64866.1]
GT9
  DEI94_14570 [WIB63351.1]
  DEI94_14640 [WIB63365.1]
  DEI94_14620 [WIB63361.1]
GT20
  DEI94_09945 (OtsA) [WIB62502.1]
GT26
  DEI94_14420 [WIB63323.1]
GT28
  DEI94_06200 [WIB64776.1]
GT39
  DEI94_13000 [WIB63058.1]
GT51
  DEI94_10660 [WIB62636.1]
  DEI94_11675 [WIB62820.1]
GT83
  DEI94_12930 [WIB63045.1]
GT119
  DEI94_00105 [WIB63627.1]
GTnc
  DEI94_05195 [WIB64584.1]
  DEI94_14540 [WIB63345.1]
  DEI94_02810 (fragment) [WIB64146.1]
  DEI94_11770 [WIB62836.1]
  DEI94_14615 [WIB63360.1]
  DEI94_10320 [WIB62576.1]
  DEI94_10185 [WIB62549.1]
  DEI94_10265 [WIB62565.1]
  DEI94_03655 [WIB64302.1]
PL42
  DEI94_03350 [WIB64245.1]
CE7
  DEI94_05060 [WIB64558.1]
CE9
  DEI94_14215 (NagA) [WIB63282.1]
CE14
  DEI94_12220 (McA) [WIB62916.1]
CBM32+GH158
  DEI94_00785 [WIB63755.1]
CBM48+GH13
  DEI94_09520 (GlgB) [WIB62427.1]
  DEI94_11520 (GlgX) [WIB62791.1]
  DEI94_11530 (TreZ) [WIB62793.1]
  DEI94_02070 (GlgX) [WIB64002.1]
CBM50
  DEI94_04670 [WIB64493.1]
CBM50+CBM50+CBM50+GH184
  DEI94_06135 [WIB64763.1]